Organism: Aquilegia oxysepala
Source: MapMan bin assignment (PLAZA 5.0)

Genes assigned to this bin (2):
- Aqoxy6G01092
- Aqoxy5G01649

MapMan bin: Cytoskeleton organisation > microfilament network > actin organisation > regulator protein (CAP1)
Identifier: 20.2.3.2
Parent bin: Cytoskeleton organisation > microfilament network > actin organisation
